Sulfur relay system - Butyrate-producing bacterium SS3/4
KEGG pathway bprs04122
Organism: Butyrate-producing bacterium SS3/4 (Prokaryotes > Bacteria > Clostridia > unclassified Eubacteriales)
The steps and any description are KEGG's general ones. This genome's genes are matched to them by orthology.
Class: Genetic Information Processing > Folding, sorting and degradation

[Interactions and regulation (reference wiring, genes placed by orthology)]
CK3_15530 [iscS]/CK3_33590 [iscS] activates CK3_33580 [thiI].

[Genes]
CK3_15530: cysteine desulfurase NifS [K04487; EC 2.8.1.7]
CK3_33590: Cysteine sulfinate desulfinase/cysteine desulfurase and related enzymes [K04487; EC 2.8.1.7]
CK3_15510: tRNA (5-methylaminomethyl-2-thiouridylate)-methyltransferase [K00566; EC 2.8.1.13]
CK3_33580: thiazole biosynthesis/tRNA modification protein ThiI [K03151; EC 2.8.1.4]
